L-cysteine biosynthesis in Inmirania thermothiophila

Class: Amino-acid biosynthesis. Proteins placed by automatic annotation (unreviewed entries).

Sub-pathway: L-cysteine from L-serine
Step 2 of 2: cysteine synthase (EC 2.5.1.47). Genes: EDC57_1330 (A0A3N1XZY9)
  O-acetyl-L-serine + hydrogen sulfide = L-cysteine + acetate [RHEA:14829]
